EMBL GEMs Lacinutrix venerupis DOK2 8: Methionine Metabolism
Organism: Lacinutrix venerupis DOK2 8
19 reactions and 14 genes.
The model file names no subsystems; reactions are grouped by the subsystem or pathway that their identifiers have in BiGG, VMH, KEGG or MetaCyc, so a group may be only a fragment of its pathway.

1. Homoserine O trans acetylase (HSERTA), EC 2.3.1.31
   Acetyl-CoA + L-Homoserine <-> CoA + O Acetyl L homoserine  (cytosol)
   Genes: WP_076734017.1

2. O acetylhomoserine  thiol  lyase (AHSERL2), EC 2.5.1.49
   Hydrogen sulfide + O Acetyl L homoserine -> Acetate + H+ + L-Homocysteine  (cytosol)
   Genes: WP_076731771.1 or WP_076734017.1

3. Adenosylhomocysteinase (AHCi), EC 3.3.1.1
   S-Adenosyl-L-homocysteine + H2O <-> Adenosine + L-Homocysteine  (cytosol)
   Genes: WP_076734343.1

4. Cystathionine beta synthase (CYSTS), EC 4.2.1.22
   L-Homocysteine + L-Serine -> L-Cystathionine + H2O  (cytosol)
   Genes: WP_076733295.1 or WP_076733818.1

5. Cystathionine g lyase (CYSTGL), EC 4.4.1.1
   L-Cystathionine + H2O -> 2-Oxobutanoate + L-Cysteine + Ammonium  (cytosol)
   Genes: WP_076731771.1

6. Metb1 (METB1), EC 2.5.1.48
   L-Cysteine + O Acetyl L homoserine -> Acetate + L-Cystathionine + H+  (cytosol)
   Genes: WP_076731771.1

7. O-succinylhomoserine lyase (L-cysteine) (SHSL1), EC 2.5.1.48
   L-Cysteine + O-Succinyl-L-homoserine -> L-Cystathionine + H+ + Succinate  (cytosol)
   Genes: WP_076731771.1 or WP_076734017.1

8. Methionine synthase (METS), EC 2.1.1.13
   5-Methyltetrahydrofolate + L-Homocysteine -> H+ + L-Methionine + 5,6,7,8-Tetrahydrofolate  (cytosol)
   Genes: WP_076734012.1

9. Methionine adenosyltransferase (METAT), EC 2.5.1.6
   ATP + H2O + L-Methionine -> S-Adenosyl-L-methionine + Phosphate + Diphosphate  (cytosol)
   Genes: WP_076734018.1

10. Cytosine 5 methyltransferase (CYTOM), EC 2.1.1.37
   S-Adenosyl-L-methionine + Cytosine <-> S-Adenosyl-L-homocysteine + H+ + 5-Methylcytosine  (cytosol)

11. Methionine g lyase (METGL), EC 4.4.1.11
   H2O + L-Methionine -> 2-Oxobutanoate + Ammonium + Methanethiol  (cytosol)
   Genes: WP_076734015.1

12. Methionine oxidation (spontaneous) (METOX1s)
   Hydrogen peroxide + L-Methionine -> H2O + L-Methionine Sulfoxide  (cytosol)
   Genes: none (spontaneous)

13. L-methionine-S-oxide reductase (METSOXR1), EC 1.8.4.14
   L-Methionine Sulfoxide + Reduced thioredoxin -> H2O + L-Methionine + Oxidized thioredoxin  (cytosol)
   Genes: WP_076732965.1 or WP_076733000.1

14. Methionine oxidation 2 (spontaneous) (METOX2s)
   Hydrogen peroxide + L-Methionine -> H2O + L-methionine-R-sulfoxide  (cytosol)
   Genes: none (spontaneous)

15. L-methionine-R-sulfoxide reductase (METSOXR2), EC 1.8.4.14
   L-methionine-R-sulfoxide + Reduced thioredoxin -> H2O + L-Methionine + Oxidized thioredoxin  (cytosol)
   Genes: WP_076732998.1 or WP_076733000.1 or (WP_076731924.1 and WP_076732998.1) or (WP_076731924.1 and WP_076733000.1) or (WP_076731952.1 and WP_076732998.1) or (WP_076731952.1 and WP_076733000.1) or (WP_076732998.1 and WP_076734084.1) or (WP_076733000.1 and WP_076734084.1)

16. METS (METS_1), EC 2.1.1.13
   5-Methyltetrahydrofolate + L-Homocysteine -> L-Methionine + 5,6,7,8-Tetrahydrofolate  (cytosol)
   Genes: WP_076734012.1

17. Homoserine O-succinyltransferase (HSST), EC 2.3.1.46
   L-Homoserine + Succinyl-CoA -> CoA + O-Succinyl-L-homoserine  (cytosol)

18. O-succinylhomoserine lyase (H2S) (SHSL2r), EC 2.5.1.48
   Hydrogen sulfide + O-Succinyl-L-homoserine -> H+ + L-Homocysteine + Succinate  (cytosol)
   Genes: WP_076731771.1 or WP_076734017.1

19. O succinylhomoserine lyase  elimination   reversible (SHSL4r), EC 4.2.99.9
   H2O + O-Succinyl-L-homoserine -> 2-Oxobutanoate + H+ + Ammonium + Succinate  (cytosol)
   Genes: WP_076731771.1